One subsystem of KBase model GCF_000230715.2, a genome-scale metabolic model of Natronobacterium gregoryi SP2: 14 reactions and 11 genes.
The model file names no subsystems; reactions are grouped by the subsystem or pathway that their identifiers have in BiGG, VMH, KEGG or MetaCyc, so a group may be only a fragment of its pathway.

reaction | equation | compartment | EC | gene rule | PMID
D-gluconate hydro-lyase (2-dehydro-3-deoxy-D-gluconate-forming) | GLCN -> H2O + 2-keto-3-deoxygluconate | cytosol | 4.2.1.140, 4.2.1.39 | NATGR_RS00325 and NATGR_RS10650 | -
ATP:2-dehydro-3-deoxy-D-gluconate 6-phosphotransferase | ATP + 2-keto-3-deoxygluconate <-> ADP + H+ + 2-Keto-3-deoxy-6-phosphogluconate | cytosol | 2.7.1.178, 2.7.1.45 | kdgK1 | -
2-dehydro-3-deoxy-D-gluconate-6-phosphate D-glyceraldehyde-3-phosphate-lyase | 2-Keto-3-deoxy-6-phosphogluconate <-> Pyruvate + Glyceraldehyde3-phosphate | cytosol | 4.1.2.-, 4.1.2.14 | NATGR_RS12105 | -
2-deoxy-D-ribose-5-phosphate acetaldehyde-lyase (D-glyceraldehyde-3-phosphate-forming) | deoxyribose-5-phosphate <-> Acetaldehyde + Glyceraldehyde3-phosphate | cytosol | 4.1.2.4 | deoC | -
Sedoheptulose-7-phosphate:D-glyceraldehyde-3-phosphate glycolaldehyde transferase | Glyceraldehyde3-phosphate + Sedoheptulose7-phosphate -> ribose-5-phosphate + D-Xylulose5-phosphate | cytosol | 2.2.1.1 | - | -
D-ribose-5-phosphate aldose-ketose-isomerase | ribose-5-phosphate <-> D-Ribulose5-phosphate | cytosol | 5.3.1.6 | rpiA | -
ATP:D-ribose 5-phosphotransferase | ATP + D-Ribose <-> ADP + H+ + ribose-5-phosphate | cytosol | 2.7.1.15 | NATGR_RS05490 | -
ATP:D-ribose-5-phosphate diphosphotransferase | ATP + ribose-5-phosphate <-> AMP + H+ + PRPP | cytosol | 2.7.6.1 | NATGR_RS08235 | -
D-Ribulose-5-phosphate 3-epimerase | D-Xylulose5-phosphate -> D-Ribulose5-phosphate | cytosol | 5.1.3.1 | - | -
beta-D-Glucose:NAD+ 1-oxoreductase | NAD + beta-D-Glucose <-> NADH + H+ + Gluconolactone | cytosol | 1.1.1.118, 1.1.1.47 | NATGR_RS00320 and NATGR_RS13770 | -
beta-D-Glucose:NADP+ 1-oxoreductase | NADP + beta-D-Glucose <-> NADPH + H+ + Gluconolactone | cytosol | 1.1.1.119, 1.1.1.47 | NATGR_RS00320 and NATGR_RS13770 | -
Deoxyribokinase | ADP + H+ + deoxyribose-5-phosphate <-> ATP + Thyminose | cytosol | 2.7.1.15 | NATGR_RS05490 | -
6-Phospho-D-gluconate:NADP+ 2-oxidoreductase (decarboxylating) | NADP + 6-Phospho-D-gluconate -> NADPH + CO2 + D-Ribulose5-phosphate | cytosol | 1.1.1.351, 1.1.1.44 | gnd | -
sedoheptulose-7-phosphate:D-glyceraldehyde-3-phosphate glyceronetransferase | D-fructose-6-phosphate + D-Erythrose4-phosphate -> Glyceraldehyde3-phosphate + Sedoheptulose7-phosphate | cytosol | 2.2.1.2 | - | -

Subsystem: Pentose phosphate pathway